One subsystem of Pfuscoglaucum (Penicillium-GEMs), a genome-scale metabolic model of Penicillium fuscoglaucum: 27 reactions and 26 genes.
The model file names no subsystems; reactions are grouped by the subsystem or pathway that their identifiers have in BiGG, VMH, KEGG or MetaCyc, so a group may be only a fragment of its pathway.

1. no name ENZRXN-12792
   isopentenyl diphosphate <-> dimethylallyl diphosphate  (CCO-CYTOSOL)
   Genes: PfusFM041S070-1g09653

2. no name ENZRXN-12472
   dimethylallyl diphosphate + isopentenyl diphosphate -> diphosphate + geranyl diphosphate  (CCO-CYTOSOL)
   Genes: PfusFM041S066-3g09352

3. no name ENZRXN-24208
   geranyl diphosphate + isopentenyl diphosphate -> (2E,6E)-farnesyl diphosphate + diphosphate  (CCO-CYTOSOL)
   Genes: PfusFM041S011-4g02755 or PfusFM041S030-1g05718

4. no name ENZRXN-16865
   L-phenylalanine + 2-oxoglutarate <-> 2-oxo-3-phenylpropanoate + L-glutamate  (CCO-CYTOSOL)
   Genes: PfusFM041S013-3g03141

5. no name ENZRXN66-3827
   L-glutamate + 7,8-dihydropteroate + ATP -> 7,8-dihydrofolate monoglutamate + H+ + phosphate + ADP  (CCO-CYTOSOL)
   Genes: PfusFM041S072-1g09756

6. no name ENZRXN-16919
   L-tyrosine + 2-oxoglutarate <-> L-glutamate + 4-hydroxyphenylpyruvate  (CCO-CYTOSOL)
   Genes: PfusFM041S090-1g10804

7. no name ENZRXN-1401
   H2O + D-erythrose 4-phosphate + phosphoenolpyruvate -> 3-deoxy-D-arabino-heptulosonate 7-phosphate + phosphate  (CCO-CYTOSOL)
   Genes: PfusFM041S023-2g04764 or PfusFM041S064-1g09186 or PfusFM041S073-1g09839

8. no name ENZRXN-1441
   3-deoxy-D-arabino-heptulosonate 7-phosphate -> 3-dehydroquinate + phosphate  (CCO-CYTOSOL)
   Genes: PfusFM041S041-1g07137 or PfusFM041S041-1g07140

9. no name ENZRXN-17386
   3-dehydroquinate -> H2O + 3-dehydroshikimate  (CCO-CYTOSOL)
   Genes: PfusFM041S041-1g07137 or PfusFM041S041-1g07140 or PfusFM041S049-4g07979

10. no name SHIKIMATE-5-DEHYDROGENASE-ENZRXN
   NADPH + H+ + 3-dehydroshikimate -> shikimate + NADP+  (CCO-CYTOSOL)
   Genes: PfusFM041S041-1g07137 or PfusFM041S041-1g07140 or PfusFM041S004-2g01327

11. no name SHIKIMATE-KINASEII-ENZRXN
   ATP + shikimate -> ADP + shikimate 3-phosphate + H+  (CCO-CYTOSOL)
   Genes: PfusFM041S041-1g07137 or PfusFM041S041-1g07140

12. no name ENZRXN3O-5
   shikimate 3-phosphate + phosphoenolpyruvate -> 5-enolpyruvoyl-shikimate 3-phosphate + phosphate  (CCO-CYTOSOL)
   Genes: PfusFM041S041-1g07140 or PfusFM041S041-1g07137

13. no name ENZRXN-1481
   5-enolpyruvoyl-shikimate 3-phosphate -> phosphate + chorismate  (CCO-CYTOSOL)
   Genes: PfusFM041S001-2g00455

14. no name ENZRXN-14753
   chorismate -> isochorismate  (CCO-CYTOSOL)
   Genes: PfusFM041S094-1g11032

15. no name PABASYN-ENZRXN
   chorismate + L-glutamine -> 4-amino-4-deoxychorismate + L-glutamate  (CCO-CYTOSOL)
   Genes: (PfusFM041S047-1g07752) and (PfusFM041S030-1g05730)

16. no name ENZRXN-9063
   4-amino-4-deoxychorismate -> 4-aminobenzoate + pyruvate + H+  (CCO-CYTOSOL)
   Genes: PfusFM041S047-1g07752

17. no name ENZRXN-22994
   (7,8-dihydropterin-6-yl)methyl diphosphate + 4-aminobenzoate -> 7,8-dihydropteroate + diphosphate  (CCO-CYTOSOL)
   Genes: PfusFM041S042-1g07155

18. no name ANTHRANSYN-ENZRXN
   chorismate + L-glutamine -> pyruvate + anthranilate + H+ + L-glutamate  (CCO-CYTOSOL)
   Genes: (PfusFM041S030-1g05730) and (PfusFM041S039-2g06867 or PfusFM041S047-1g07752)

19. no name ENZRXN0-6543
   anthranilate + 5-phospho-alpha-D-ribose 1-diphosphate -> N-(5-phosphoribosyl)-anthranilate + diphosphate  (CCO-CYTOSOL)
   Genes: PfusFM041S069-1g09567

20. no name ENZRXN-2621
   N-(5-phosphoribosyl)-anthranilate -> 1-(o-carboxyphenylamino)-1'-deoxyribulose 5'-phosphate  (CCO-CYTOSOL)
   Genes: PfusFM041S030-1g05730

21. no name ENZRXN-3684
   1-(o-carboxyphenylamino)-1'-deoxyribulose 5'-phosphate + H+ -> (1S,2R)-1-C-(indol-3-yl)glycerol 3-phosphate + CO2 + H2O  (CCO-CYTOSOL)
   Genes: PfusFM041S030-1g05730

22. no name ENZRXN-8221
   chorismate -> prephenate  (CCO-CYTOSOL)
   Genes: PfusFM041S068-1g09466

23. no name PREPHENATEDEHYDRAT-ENZRXN
   H+ + prephenate -> CO2 + 2-oxo-3-phenylpropanoate + H2O  (CCO-CYTOSOL)
   Genes: PfusFM041S011-4g02759

24. no name ENZRXN-21870
   prephenate + NAD+ -> CO2 + 4-hydroxyphenylpyruvate + NADH  (CCO-CYTOSOL)
   Genes: PfusFM041S081-1g10326

25. no name ENZRXN-8945
   7,8-dihydroneopterin -> glycolaldehyde + 6-(hydroxymethyl)-7,8-dihydropterin  (CCO-CYTOSOL)
   Genes: PfusFM041S042-1g07155

26. no name ENZRXN-22993
   6-(hydroxymethyl)-7,8-dihydropterin + ATP -> (7,8-dihydropterin-6-yl)methyl diphosphate + AMP + H+  (CCO-CYTOSOL)
   Genes: PfusFM041S042-1g07155

27. no name GTP-CYCLOHYDRO-I-ENZRXN
   H2O + GTP -> 7,8-dihydroneopterin 3'-triphosphate + formate + H+  (CCO-CYTOSOL)
   Genes: PfusFM041S166-1g13265 or PfusFM041S174-1g13414

Genes: PfusFM041S041-1g07137, PfusFM041S041-1g07140, PfusFM041S049-4g07979, PfusFM041S030-1g05730, PfusFM041S070-1g09653, PfusFM041S069-1g09567, PfusFM041S094-1g11032, PfusFM041S072-1g09756, PfusFM041S011-4g02755, PfusFM041S030-1g05718, PfusFM041S011-4g02759, PfusFM041S047-1g07752, PfusFM041S013-3g03141, PfusFM041S042-1g07155, PfusFM041S039-2g06867, PfusFM041S004-2g01327, PfusFM041S023-2g04764, PfusFM041S064-1g09186, PfusFM041S073-1g09839, PfusFM041S068-1g09466, PfusFM041S066-3g09352, PfusFM041S081-1g10326, PfusFM041S090-1g10804, PfusFM041S166-1g13265, PfusFM041S174-1g13414, PfusFM041S001-2g00455

Subsystem: superpathway of chorismate metabolism